MapMan bin: Cell division > cytokinesis > phragmoplast disassembly > NACK-PQR signalling pathway > MAPKK-kinase (NPK/ANP)
Species: Zea mays
Database: MapMan bin assignment (MapMan store resource 537)
Identifier: 13.4.4.1.2
Parent bin: Cell division > cytokinesis > phragmoplast disassembly > NACK-PQR signalling pathway

Genes assigned to this bin (2):
- LOC103632700 (mitogen-activated protein kinase kinase kinase NPK1)
- LOC103647392 (mitogen-activated protein kinase kinase kinase NPK1)
